Organism: Albimonas donghaensis. Proteins placed by automatic annotation (unreviewed entries).

Other members. Genes: SAMN05444336_10192 (A0A1H2QLX0), SAMN05444336_1011176 (A0A1H2U0L5)

Pathway: osmoregulated periplasmic glucan (OPG) biosynthesis (glycan metabolism) in Albimonas donghaensis.
